Base excision repair - Anolis carolinensis (green anole)
KEGG pathway acs03410
Organism: Anolis carolinensis (green anole) (Eukaryotes > Animals > Reptiles > Squamata)
The steps and any description are KEGG's general ones. This genome's genes are matched to them by orthology.
Class: Genetic Information Processing > Replication and repair

[Genes]
* pole (100553994): DNA polymerase epsilon, catalytic subunit [K02324; EC 2.7.7.7]
* pole2 (100553208): DNA polymerase epsilon 2, accessory subunit [K02325; EC 2.7.7.7]
* pold1 (100564729): DNA polymerase delta 1, catalytic subunit [K02327; EC 2.7.7.7]
* pold2 (100553924): DNA polymerase delta 2, accessory subunit [K02328]
* polb (100552750): DNA polymerase beta [K02330; EC 2.7.7.7, 4.2.99.-]
* polg (100553734): DNA polymerase gamma 1 [K02332; EC 2.7.7.7]
* polg2 (100566044): DNA polymerase gamma 2 [K02333]
* pold3 (100559358): DNA polymerase delta 3, accessory subunit [K03504]
* pold4 (100558195): DNA polymerase delta 4, accessory subunit [K03505]
* poll (100558291): DNA polymerase lambda [K03512; EC 2.7.7.7, 4.2.99.-]
* mutyh (100552457): mutY DNA glycosylase [K03575; EC 3.2.2.31]
* mpg (100557008): N-methylpurine DNA glycosylase [K03652; EC 3.2.2.21]
* ogg1 (100554936): 8-oxoguanine DNA glycosylase [K03660; EC 3.2.2.-, 4.2.99.18]
* fen1 (100555152): flap structure-specific endonuclease 1 [K04799; EC 3.1.-.-]
* 103281575: probable flap endonuclease 1 homolog [K04799; EC 3.1.-.-]
* pcna (100560949): proliferating cell nuclear antigen [K04802]
* parg (100559277): poly(ADP-ribose) glycohydrolase [K07759; EC 3.2.1.143]
* pnkp (100558808): polynucleotide kinase 3'-phosphatase [K08073; EC 3.1.3.32, 2.7.1.78]
* neil1 (103282810): nei like DNA glycosylase 1 [K10567; EC 3.2.2.-, 4.2.99.18]
* neil2 (100553937): nei like DNA glycosylase 2 [K10568; EC 3.2.2.-, 4.2.99.18]
* neil3 (100566810): nei like DNA glycosylase 3 [K10569; EC 3.2.2.-, 4.2.99.18]
* lig1 (100565521): DNA ligase 1 [K10747; EC 6.5.1.1, 6.5.1.6, 6.5.1.7]
* rfc1 (100555731): replication factor C subunit 1 [K10754]
* rfc4 (100561657): replication factor C subunit 4 [K10755]
* rfc2 (100562656): replication factor C subunit 2 [K10755]
* rfc3 (100558796): replication factor C subunit 3 [K10756]
* rfc5 (100562628): replication factor C subunit 5 [K10756]
* apex1 (100554177): apurinic/apyrimidinic endodeoxyribonuclease 1 [K10771; EC 3.1.11.2]
* nthl1 (103281794): nth like DNA glycosylase 1 [K10773; EC 3.2.2.-, 4.2.99.18]
* parp3 (100552908): poly(ADP-ribose) polymerase family member 3 [K10798; EC 2.4.2.-]
* parp4 (100563335): poly(ADP-ribose) polymerase family member 4 [K10798; EC 2.4.2.-]
* parp2 (100566501): poly(ADP-ribose) polymerase 2 [K10798, K28005; EC 2.4.2.-, 2.4.2.30]
* smug1 (100551589): single-strand-selective monofunctional uracil-DNA glycosylase 1 [K10800; EC 3.2.2.-]
* mbd4 (100560136): methyl-CpG binding domain 4, DNA glycosylase [K10801; EC 3.2.2.-]
* hmgb1 (100560708): high mobility group box 1 [K10802]
* xrcc1 (100561839): X-ray repair cross complementing 1 [K10803]
* tdp1 (100563188): tyrosyl-DNA phosphodiesterase 1 [K10862; EC 3.1.4.-]
* aptx (100558032): aprataxin [K10863; EC 3.6.1.70, 3.6.1.71, 3.6.1.72]
* adprs (100556803): poly(ADP-ribose) glycohydrolase ARH3 [K11687; EC 3.2.1.143]
* tdg (100567264): thymine DNA glycosylase [K20813; EC 3.2.2.29]
* parp1 (100567376): poly(ADP-ribose) polymerase 1 [K24070; EC 2.4.2.30]
